Pathway: Glycolysis / Gluconeogenesis - Clostridium saccharobutylicum
KEGG pathway csb00010
Organism: Clostridium saccharobutylicum (Prokaryotes > Bacteria > Clostridia > Clostridium)
Projected from a reference pathway through KEGG orthologs, so not all of it need apply to this organism.
Class: Metabolism > Carbohydrate metabolism

Glycolysis is the process of converting glucose into pyruvate and generating small amounts of ATP (energy) and NADH (reducing power). It is a central pathway that produces important precursor metabolites: six-carbon compounds of glucose-6P and fructose-6P and three-carbon compounds of glycerone-P, glyceraldehyde-3P, glycerate-3P, phosphoenolpyruvate, and pyruvate. Acetyl-CoA, another important precursor metabolite, is produced by oxidative decarboxylation of pyruvate. When the enzyme genes of this pathway are examined in completely sequenced genomes, the reaction steps of three-carbon compounds from glycerone-P to pyruvate form a conserved core module, which is found in almost all organisms and which sometimes contains operon structures in bacterial genomes. Gluconeogenesis is a synthesis pathway of glucose from noncarbohydrate precursors. It is essentially a reversal of glycolysis with minor variations of alternative paths.

[Glycolysis (Embden-Meyerhof pathway), glucose => pyruvate (module M00001, complete in this genome)]
(1) alpha-D-Glucose => alpha-D-Glucose 6-phosphate. ATP + alpha-D-Glucose <=> ADP + alpha-D-Glucose 6-phosphate (R01786, EC 2.7.1.2). Catalysed by glucokinase: glcK (CLSA_c43480).
(2) alpha-D-Glucose 6-phosphate <=> D-Fructose 6-phosphate (R13199, EC 5.3.1.9). Catalysed by glucose-6-phosphate isomerase: pgi (CLSA_c03710).
(3) D-Fructose 6-phosphate => D-Fructose 1,6-bisphosphate. ATP + D-Fructose 6-phosphate <=> ADP + D-Fructose 1,6-bisphosphate (R00756, EC 2.7.1.11). Catalysed by 6-phosphofructokinase 1: pfkA (CLSA_c42910); ATP-dependent phosphofructokinase / diphosphate-dependent phosphofructokinase: pfkA2 (CLSA_c12430), pfp (CLSA_c40070).
(4) D-Fructose 1,6-bisphosphate <=> Glycerone phosphate + D-Glyceraldehyde 3-phosphate (R01068, EC 4.1.2.13). Catalysed by fructose-bisphosphate aldolase, class II: iolJ (CLSA_c12110), fba (CLSA_c23500).
(5) Glycerone phosphate <=> D-Glyceraldehyde 3-phosphate. D-Glyceraldehyde 3-phosphate <=> Glycerone phosphate (R01015, EC 5.3.1.1). Catalysed by triosephosphate isomerase (TIM): tpiA (CLSA_c40410).
(6) D-Glyceraldehyde 3-phosphate <=> 3-Phospho-D-glyceroyl phosphate. D-Glyceraldehyde 3-phosphate + Orthophosphate + NAD+ <=> 3-Phospho-D-glyceroyl phosphate + NADH + H+ (R01061, EC 1.2.1.12). Catalysed by glyceraldehyde 3-phosphate dehydrogenase (phosphorylating): gap (CLSA_c40430).
(7) 3-Phospho-D-glyceroyl phosphate <=> 3-Phospho-D-glycerate. ATP + 3-Phospho-D-glycerate <=> ADP + 3-Phospho-D-glyceroyl phosphate (R01512, EC 2.7.2.3). Catalysed by phosphoglycerate kinase: pgk (CLSA_c40420).
(8) 3-Phospho-D-glycerate <=> 2-Phospho-D-glycerate. 2-Phospho-D-glycerate <=> 3-Phospho-D-glycerate (R01518, EC 5.4.2.12). Catalysed by 2,3-bisphosphoglycerate-independent phosphoglycerate mutase: gpmI (CLSA_c40400).
(9) 2-Phospho-D-glycerate <=> Phosphoenolpyruvate. 2-Phospho-D-glycerate <=> Phosphoenolpyruvate + H2O (R00658, EC 4.2.1.11). Catalysed by enolase 1/2/3: eno (CLSA_c40370).
(10) Phosphoenolpyruvate => Pyruvate. ATP + Pyruvate <=> ADP + Phosphoenolpyruvate (R00200, EC 2.7.1.40). Catalysed by pyruvate kinase: pykF (CLSA_c06060), ttuE (CLSA_c30600), pyk (CLSA_c42900).

[Gluconeogenesis, oxaloacetate => fructose-6P (module M00003, complete in this genome)]
(1) Oxaloacetate => Phosphoenolpyruvate. ATP + Oxaloacetate <=> ADP + Phosphoenolpyruvate + CO2 (R00341, EC 4.1.1.49). Catalysed by phosphoenolpyruvate carboxykinase (ATP): pckA (CLSA_c34800).
(2) Phosphoenolpyruvate <=> 2-Phospho-D-glycerate. Reaction R00658 (eno), as in step 9 of module M00001.
(3) 2-Phospho-D-glycerate <=> 3-Phospho-D-glycerate. Reaction R01518 (gpmI), as in step 8 of module M00001.
(4) 3-Phospho-D-glycerate <=> 3-Phospho-D-glyceroyl phosphate. Reaction R01512 (pgk), as in step 7 of module M00001.
(5) 3-Phospho-D-glyceroyl phosphate <=> D-Glyceraldehyde 3-phosphate. Reaction R01061 (gap), as in step 6 of module M00001.
(6) D-Glyceraldehyde 3-phosphate <=> Glycerone phosphate. Reaction R01015 (tpiA), as in step 5 of module M00001.
(7) Glycerone phosphate + D-Glyceraldehyde 3-phosphate <=> D-Fructose 1,6-bisphosphate. Reaction R01068 (iolJ, fba), as in step 4 of module M00001.
(8) D-Fructose 1,6-bisphosphate => D-Fructose 6-phosphate. D-Fructose 1,6-bisphosphate + H2O <=> D-Fructose 6-phosphate + Orthophosphate (R00762, EC 3.1.3.11). Catalysed by fructose-1,6-bisphosphatase III: fbp (CLSA_c07060).

[Further reactions]
  Pyruvate <=> Acetyl-CoA. 2 Reduced ferredoxin + Acetyl-CoA + CO2 + 2 H+ <=> 2 Oxidized ferredoxin + Pyruvate + CoA (R01196, EC 1.2.7.1). Catalysed by pyruvate-ferredoxin/flavodoxin oxidoreductase: nifJ1 (CLSA_c22210), nifJ2 (CLSA_c39900).
  alpha-D-Glucose <=> beta-D-Glucose (R01602, EC 5.1.3.3). Catalysed by aldose 1-epimerase: mro (CLSA_c07460).
  beta-D-Glucose => beta-D-Glucose 6-phosphate. ATP + beta-D-Glucose <=> ADP + beta-D-Glucose 6-phosphate (R01600, EC 2.7.1.2). Catalysed by glucokinase: glcK.
  alpha-D-Glucose 6-phosphate <=> beta-D-Glucose 6-phosphate (R02739, EC 5.3.1.9). Catalysed by glucose-6-phosphate isomerase: pgi.
  alpha-D-Glucose 6-phosphate <=> beta-D-Fructose 6-phosphate (R02740, EC 5.3.1.9). Catalysed by glucose-6-phosphate isomerase: pgi.
  D-Fructose 6-phosphate <=> D-Fructose 1,6-bisphosphate. Diphosphate + D-Fructose 6-phosphate <=> Orthophosphate + D-Fructose 1,6-bisphosphate (R00764, EC 2.7.1.90). Catalysed by ATP-dependent phosphofructokinase / diphosphate-dependent phosphofructokinase: pfkA2, pfp.
  D-Glyceraldehyde 3-phosphate => 3-Phospho-D-glycerate. D-Glyceraldehyde 3-phosphate + NADP+ + H2O <=> 3-Phospho-D-glycerate + NADPH + H+ (R01058, EC 1.2.1.9). Catalysed by glyceraldehyde-3-phosphate dehydrogenase (NADP+): gapN1 (CLSA_c37870), gapN2 (CLSA_c37930).
  Pyruvate <=> Phosphoenolpyruvate. ATP + Pyruvate + Orthophosphate <=> AMP + Phosphoenolpyruvate + Diphosphate (R00206, EC 2.7.9.1). Catalysed by pyruvate, orthophosphate dikinase: ppdK (CLSA_c11040).
  Acetaldehyde <=> Acetate. Acetaldehyde + NAD+ + H2O <=> Acetate + NADH + H+ (R00710, EC 1.2.1.3). Catalysed by aldehyde dehydrogenase (NAD+): ywdH (CLSA_c15210).
  (S)-Lactate <=> Pyruvate. (S)-Lactate + NAD+ <=> Pyruvate + NADH + H+ (R00703, EC 1.1.1.27). Catalysed by L-lactate dehydrogenase: ldh1 (CLSA_c12580), ldh2 (CLSA_c31640), ldh3 (CLSA_c43720).
  Ethanol <=> Acetaldehyde. Ethanol + NAD+ <=> Acetaldehyde + NADH + H+ (R00754, EC 1.1.1.1). Catalysed by S-(hydroxymethyl)glutathione dehydrogenase / alcohol dehydrogenase: adhB (CLSA_c28950); acetaldehyde dehydrogenase / alcohol dehydrogenase: adhE (CLSA_c03350).
  D-Glucose 1-phosphate <=> alpha-D-Glucose 6-phosphate (R00959, EC 5.4.2.2). Catalysed by phosphoglucomutase: pgcA1 (CLSA_c12290), pgcA2 (CLSA_c42240).
  D-Glucose => alpha-D-Glucose 6-phosphate. Protein N(pi)-phospho-L-histidine + D-Glucose <=> Protein histidine + alpha-D-Glucose 6-phosphate (R02738, EC 2.7.1.199). Catalysed by sugar PTS system EIIA component: crr (CLSA_c41620), CLSA_c43870; glucose PTS system EIICBA or EIICB component: CLSA_c10070, CLSA_c43880.
  Salicin => Salicin 6-phosphate. Protein N(pi)-phospho-L-histidine + Salicin <=> Protein histidine + Salicin 6-phosphate (R04394, EC 2.7.1.-). Catalysed by sugar PTS system EIIA component: crr, CLSA_c43870.
  Salicin 6-phosphate => beta-D-Glucose 6-phosphate. Salicin 6-phosphate + H2O <=> Salicyl alcohol + beta-D-Glucose 6-phosphate (R05134, EC 3.2.1.86). Catalysed by 6-phospho-beta-glucosidase: bglA1 (CLSA_c09820), bglC1 (CLSA_c09920), abgA (CLSA_c15060), bglH (CLSA_c36110), bglC2 (CLSA_c41400).
  Arbutin => Arbutin 6-phosphate. Protein N(pi)-phospho-L-histidine + Arbutin <=> Protein histidine + Arbutin 6-phosphate (R05132, EC 2.7.1.-). Catalysed by sugar PTS system EIIA component: crr, CLSA_c43870.
  Arbutin 6-phosphate => beta-D-Glucose 6-phosphate. Arbutin 6-phosphate + H2O <=> Hydroquinone + beta-D-Glucose 6-phosphate (R05133, EC 3.2.1.86). Catalysed by 6-phospho-beta-glucosidase: bglA1, bglC1, abgA, bglH, bglC2.

[Compounds on the reference map, across all species]
Pyruvate; Acetyl-CoA; D-Glucose; Acetate; Oxaloacetate; Thiamin diphosphate; Phosphoenolpyruvate; Acetaldehyde; D-Fructose 6-phosphate; D-Glucose 1-phosphate; Glycerone phosphate; D-Glyceraldehyde 3-phosphate; (S)-Lactate; 3-Phospho-D-glycerate; beta-D-Glucose; 3-Phospho-D-glyceroyl phosphate; alpha-D-Glucose; D-Fructose 1,6-bisphosphate; Ethanol; 2-Phospho-D-glycerate; alpha-D-Glucose 6-phosphate; 2,3-Bisphospho-D-glycerate; beta-D-Glucose 6-phosphate; Salicin; 2-(alpha-Hydroxyethyl)thiamine diphosphate; Arbutin; Arbutin 6-phosphate; Salicin 6-phosphate; Enzyme N6-(lipoyl)lysine; Enzyme N6-(dihydrolipoyl)lysine; [Dihydrolipoyllysine-residue acetyltransferase] S-acetyldihydrolipoyllysine

[Modules complete in this genome]
  Glycolysis, core module involving three-carbon compounds (M00002)
  Gluconeogenesis, oxaloacetate => fructose-6P (M00003)
  Glycolysis (Embden-Meyerhof pathway), glucose => pyruvate (M00001)
  Pyruvate oxidation, pyruvate => acetyl-CoA (M00307)

[Related pathways]
  Citrate cycle (TCA cycle); Pentose phosphate pathway; Starch and sucrose metabolism; Pyruvate metabolism; Propanoate metabolism; Carbon fixation by Calvin cycle
